S-adenosyl-L-methionine biosynthesis in Brachybacterium alimentarium

Class: Amino-acid biosynthesis. Proteins placed by automatic annotation (unreviewed entries).

Sub-pathway: S-adenosyl-L-methionine from L-methionine
Step 1 of 1: methionine adenosyltransferase (EC 2.5.1.6). Genes: metK (CIK66_16695, A0A2A3YF14)
  L-methionine + ATP + H2O = S-adenosyl-L-methionine + phosphate + diphosphate [RHEA:21080]
